Biosynthesis of unsaturated fatty acids - Phalaenopsis equestris
KEGG pathway peq01040
Organism: Phalaenopsis equestris (Eukaryotes > Plants > Monocots > Orchid family)
Genes are placed on KEGG's reference pathway by orthology. The organism may not use every step.
Class: Metabolism > Lipid metabolism

beta-Oxidation, peroxisome, VLCFA (module M00861, partly present):
(1) (6Z,9Z,12Z,15Z,18Z,21Z)-Tetracosahexaenoyl-CoA => (2E,6Z,9Z,12Z,15Z,18Z,21Z)-Tetracosaheptaenoyl-CoA. (6Z,9Z,12Z,15Z,18Z,21Z)-Tetracosahexaenoyl-CoA + Oxygen <=> (2E,6Z,9Z,12Z,15Z,18Z,21Z)-Tetracosaheptaenoyl-CoA + Hydrogen peroxide (R07934, EC 1.3.3.6). Catalysed by acyl-CoA oxidase: 110022001, 110023866, 110028361, 110028379, 110036141.
(2) (2E,6Z,9Z,12Z,15Z,18Z,21Z)-Tetracosaheptaenoyl-CoA => (3R,6Z,9Z,12Z,15Z,18Z,21Z)-3-Hydroxytetracosahexaenoyl-CoA. Reaction R07935. No gene is listed for this step.
(3) (3R,6Z,9Z,12Z,15Z,18Z,21Z)-3-Hydroxytetracosahexaenoyl-CoA => (6Z,9Z,12Z,15Z,18Z,21Z)-3-Oxotetracosahexaenoyl-CoA. Reaction R07936. No gene is listed for this step.
(4) (6Z,9Z,12Z,15Z,18Z,21Z)-3-Oxotetracosahexaenoyl-CoA => (4Z,7Z,10Z,13Z,16Z,19Z)-Docosahexaenoyl-CoA. (4Z,7Z,10Z,13Z,16Z,19Z)-Docosahexaenoyl-CoA + Acetyl-CoA <=> CoA + (6Z,9Z,12Z,15Z,18Z,21Z)-3-Oxotetracosahexaenoyl-CoA (R07937, EC 2.3.1.16). Catalysed by acetyl-CoA acyltransferase 1: 110020737, 110036060.
(5) New starting compound: (6Z,9Z,12Z,15Z,18Z)-Tetracosapentaenoyl-CoA => (2E,6Z,9Z,12Z,15Z,18Z)-Tetracosahexaenoyl-CoA. (6Z,9Z,12Z,15Z,18Z)-Tetracosapentaenoyl-CoA + Oxygen <=> (2E,6Z,9Z,12Z,15Z,18Z)-Tetracosahexaenoyl-CoA + Hydrogen peroxide (R07950, EC 1.3.3.6). Catalysed by acyl-CoA oxidase: 110022001, 110023866, 110028361, 110028379, 110036141.
(6) (2E,6Z,9Z,12Z,15Z,18Z)-Tetracosahexaenoyl-CoA => (3R,6Z,9Z,12Z,15Z,18Z)-3-Hydroxytetracosapentaenoyl-CoA. Reaction R07951. No gene is listed for this step.
(7) (3R,6Z,9Z,12Z,15Z,18Z)-3-Hydroxytetracosapentaenoyl-CoA => (6Z,9Z,12Z,15Z,18Z)-3-Oxotetracosapentaenoyl-CoA. Reaction R07952. No gene is listed for this step.
(8) (6Z,9Z,12Z,15Z,18Z)-3-Oxotetracosapentaenoyl-CoA => (4Z,7Z,10Z,13Z,16Z)-Docosapentaenoyl-CoA. (4Z,7Z,10Z,13Z,16Z)-Docosapentaenoyl-CoA + Acetyl-CoA <=> CoA + (6Z,9Z,12Z,15Z,18Z)-3-Oxotetracosapentaenoyl-CoA (R07953, EC 2.3.1.16). Catalysed by acetyl-CoA acyltransferase 1: 110020737, 110036060.

Further reactions:
* (4Z,7Z,10Z,13Z,16Z,19Z)-Docosahexaenoyl-CoA => (4Z,7Z,10Z,13Z,16Z,19Z)-Docosahexaenoic acid. (4Z,7Z,10Z,13Z,16Z,19Z)-Docosahexaenoyl-CoA + H2O <=> CoA + (4Z,7Z,10Z,13Z,16Z,19Z)-Docosahexaenoic acid (R08180, EC 3.1.2.2). Catalysed by acyl-coenzyme A thioesterase 1/2/4: 110032560.
* Palmitoyl-CoA => Hexadecanoic acid. Palmitoyl-CoA + H2O <=> CoA + Hexadecanoic acid (R01274, EC 3.1.2.2). Catalysed by acyl-coenzyme A thioesterase 1/2/4: 110032560.
* Octadecanoyl-[acyl-carrier protein] => Oleoyl-[acyl-carrier protein]. Octadecanoyl-[acyl-carrier protein] + 2 Reduced ferredoxin + Oxygen + 2 H+ <=> Oleoyl-[acyl-carrier protein] + 2 Oxidized ferredoxin + 2 H2O (R03370, EC 1.14.19.2). Catalysed by acyl-[acyl-carrier protein] desaturase: 110019909, 110026120, 110036318.
* 3-Oxostearoyl-CoA + NADPH + H+ => NADP+ + 3-Hydroxyoctadecanoyl-CoA. 3-Oxostearoyl-CoA + NADPH + H+ <=> 3-Hydroxyoctadecanoyl-CoA + NADP+ (R07759, EC 1.1.1.330). Catalysed by 17beta-estradiol 17-dehydrogenase / very-long-chain 3-oxoacyl-CoA reductase: 110032185, 110037188, 110037876.
* 3-Hydroxyoctadecanoyl-CoA => (2E)-Octadecenoyl-CoA. 3-Hydroxyoctadecanoyl-CoA <=> (2E)-Octadecenoyl-CoA + H2O (R07760, EC 4.2.1.134). Catalysed by very-long-chain (3R)-3-hydroxyacyl-CoA dehydratase: 110028079.
* NADPH + H+ + (2E)-Octadecenoyl-CoA => Stearoyl-CoA. (2E)-Octadecenoyl-CoA + NADPH + H+ <=> Stearoyl-CoA + NADP+ (R07761, EC 1.3.1.93). Catalysed by very-long-chain enoyl-CoA reductase: 110022982, 110024888, 110024890.
* Oleoyl-CoA => (9Z)-Octadecenoic acid. Oleoyl-CoA + H2O <=> CoA + (9Z)-Octadecenoic acid (R08176, EC 3.1.2.2). Catalysed by acyl-coenzyme A thioesterase 1/2/4: 110032560.
* Links Oleoyl-CoA and Linoleoyl-CoA. Oleoyl-CoA + 2 Ferrocytochrome b5 + Oxygen + 2 H+ <=> Linoleoyl-CoA + 2 Ferricytochrome b5 + 2 H2O (R11043, EC 1.14.19.6). Catalysed by omega-6 fatty acid desaturase / acyl-lipid omega-6 desaturase (Delta-12 desaturase): 110023778, 110033260.
* gamma-Linolenoyl-CoA => (6Z,9Z,12Z)-Octadecatrienoic acid. gamma-Linolenoyl-CoA + H2O <=> CoA + (6Z,9Z,12Z)-Octadecatrienoic acid (R08181, EC 3.1.2.2). Catalysed by acyl-coenzyme A thioesterase 1/2/4: 110032560.
* Linoleoyl-CoA => Linoleate. Linoleoyl-CoA + H2O <=> CoA + Linoleate (R08177, EC 3.1.2.2). Catalysed by acyl-coenzyme A thioesterase 1/2/4: 110032560.
* (9Z,12Z,15Z)-Octadecatrienoyl-CoA => (9Z,12Z,15Z)-Octadecatrienoic acid. (9Z,12Z,15Z)-Octadecatrienoyl-CoA + H2O <=> CoA + (9Z,12Z,15Z)-Octadecatrienoic acid (R08178, EC 3.1.2.2). Catalysed by acyl-coenzyme A thioesterase 1/2/4: 110032560.
* Stearoyl-CoA => Octadecanoic acid. Stearoyl-CoA + H2O <=> CoA + Octadecanoic acid (R08174, EC 3.1.2.2). Catalysed by acyl-coenzyme A thioesterase 1/2/4: 110032560.
* Eicosanoyl-CoA => Icosanoic acid. Eicosanoyl-CoA + H2O <=> CoA + Icosanoic acid (R08175, EC 3.1.2.2). Catalysed by acyl-coenzyme A thioesterase 1/2/4: 110032560.
* (5Z,8Z,11Z,14Z,17Z)-Icosapentaenoyl-CoA => (5Z,8Z,11Z,14Z,17Z)-Icosapentaenoic acid. (5Z,8Z,11Z,14Z,17Z)-Icosapentaenoyl-CoA + H2O <=> CoA + (5Z,8Z,11Z,14Z,17Z)-Icosapentaenoic acid (R08179, EC 3.1.2.2). Catalysed by acyl-coenzyme A thioesterase 1/2/4: 110032560.
* 8,11,14-Eicosatrienoyl-CoA => Dihomo-gamma-linolenate. 8,11,14-Eicosatrienoyl-CoA + H2O <=> CoA + Dihomo-gamma-linolenate (R08182, EC 3.1.2.2). Catalysed by acyl-coenzyme A thioesterase 1/2/4: 110032560.
* Arachidonyl-CoA => Arachidonate. Arachidonyl-CoA + H2O <=> CoA + Arachidonate (R08183, EC 3.1.2.2). Catalysed by acyl-coenzyme A thioesterase 1/2/4: 110032560.

Modules complete in this genome:
* Fatty acid elongation in endoplasmic reticulum (M00415)
